2508867.3 (emmamglass/ProbioticsAndWomensHealth): Citrate cycle (TCA cycle)
Organism: Prevotella brunnea
5 reactions and 12 genes.
The model file names no subsystems; reactions are grouped by the subsystem or pathway that their identifiers have in BiGG, VMH, KEGG or MetaCyc, so a group may be only a fragment of its pathway.
The model names genes by KEGG entries, such as pit:PIN17_0472. These are probably homologs, not this organism's own genes.

reaction | equation | compartment | EC | gene rule | PMID
rxn33856_c: Fumarate Hydratase | L-Malate <-> Fumarate + H2O | cytosol | 4.2.1.2 | pit:PIN17_0472 or pit:PIN17_0471 or pit:PIN17_A1885 | -
rxn30643_c: Complex_II | Succinate + Q <-> QH2 + Fumarate | cytosol | 1.3.5.1 | pit:PIN17_A0522 or pmz:HMPREF0659_A5048 or caba:SBC2_75270 or peo:AS203_11950 | -
rxn28991_c: Succinate Thiokinase | ATP + CoA + Succinate <-> ADP + Phosphate + Succinyl-CoA | cytosol | 6.2.1.5 | peo:AS203_11995 or peo:AS203_11990 | -
rxn28116_c: Pyruvic Carboxylase | ATP + Pyruvate + H2CO3 -> ADP + Phosphate + Oxaloacetate + H+ | cytosol | 6.4.1.1 | pmz:HMPREF0659_A6986 or hhe:HH_1686 | -
rxn34245_c: Malate Dehydrogenase (Nad) | NAD + L-Malate <-> NADH + Oxaloacetate + H+ | cytosol | 1.1.1.299, 1.1.1.37 | pit:PIN17_A0937 | -